EMBL GEMs Solemya elarraichensis gill symbiont: Oxidative Phosphorylation
Organism: Solemya elarraichensis gill symbiont
14 reactions and 20 genes.
The model file names no subsystems; reactions are grouped by the subsystem or pathway that their identifiers have in BiGG, VMH, KEGG or MetaCyc, so a group may be only a fragment of its pathway.

reaction | equation | compartment | EC | gene rule | PMID
Glucose dehydrogenase (ubiquinone-8 as acceptor) (periplasm) | Ubiquinone-8 [cytosol] + D-Glucose [periplasm] + H2O [periplasm] → Ubiquinol-8 [cytosol] + D-Gluconate [periplasm] + H+ [periplasm] | several | - | WP_078488124.1 | -
Hydrogenase (ubiquinone-8: 2 protons) | 2 H+ [cytosol] + H2 [cytosol] + Ubiquinone-8 [cytosol] → Ubiquinol-8 [cytosol] + 2 H+ [extracellular space] | several | - | WP_078487857.1 and WP_078487860.1 | -
Hydrogenase (ubiquinone-8: 2 protons) (periplasm) | 2 H+ [cytosol] + H2 [cytosol] + Ubiquinone-8 [cytosol] → Ubiquinol-8 [cytosol] + 2 H+ [periplasm] | several | - | (WP_078487857.1 and WP_078487860.1) or (WP_078487857.1 and WP_078487858.1 and WP_078487859.1 and WP_078487860.1) | -
Hydrogenase (menaquinone8: 2 protons) (periplasm) | 2 H+ [cytosol] + H2 [cytosol] + Menaquinone 8 [cytosol] → Menaquinol 8 [cytosol] + 2 H+ [periplasm] | several | - | (WP_078487857.1 and WP_078487860.1) or (WP_078487857.1 and WP_078487858.1 and WP_078487859.1 and WP_078487860.1) | -
L-Lactate dehydrogenase (ubiquinone) | L-Lactate + Ubiquinone-8 → Pyruvate + Ubiquinol-8 | cytosol | 1.1.2.3 | WP_078487959.1 and WP_078487960.1 and WP_078487961.1 | -
L-Lactate dehydrogenase (menaquinone) | L-Lactate + Menaquinone 8 → Menaquinol 8 + Pyruvate | cytosol | 1.1.2.3 | WP_078487959.1 and WP_078487960.1 and WP_078487961.1 | -
NADH dehydrogenase (menaquinone-8 & 0 protons) | H+ + Menaquinone 8 + NADH → Menaquinol 8 + NAD+ | cytosol | - | WP_078488211.1 | -
NADPH Quinone Reductase (Menaquinone-8) | H+ + Menaquinone 8 + NADPH → Menaquinol 8 + NADP+ | cytosol | - | WP_078488211.1 | -
NAD transhydrogenase | NAD+ + NADPH → NADH + NADP+ | cytosol | 1.6.1.3 | WP_078488053.1 | -
Succinate dehydrogenase (irreversible) | Ubiquinone-8 + Succinate → Fumarate + Ubiquinol-8 | cytosol | - | WP_078485969.1 and WP_078485970.1 and WP_078485971.1 and WP_078485972.1 | -
Thioredoxin reductase (NADPH) | H+ + NADPH + Oxidized thioredoxin → NADP+ + Reduced thioredoxin | cytosol | 1.8.1.9 | WP_078485600.1 or WP_078486679.1 or WP_078486933.1 or WP_078487907.1 or WP_078488155.1 or (WP_078486206.1 and WP_078488155.1) | -
Dimethyl sulfoxide reductase (Demethylmenaquinol 8) | 2-Demethylmenaquinol 8 [cytosol] + Dimethyl sulfoxide [extracellular space] → 2-Demethylmenaquinone 8 [cytosol] + Dimethyl sulfide [extracellular space] + H2O [extracellular space] | several | - | - | -
Hydrogenase (Demethylmenaquinone-8: 2 protons) | 2-Demethylmenaquinone 8 [cytosol] + 2 H+ [cytosol] + H2 [cytosol] → 2-Demethylmenaquinol 8 [cytosol] + 2 H+ [extracellular space] | several | 1.18.99.1 | WP_078487857.1 and WP_078487860.1 | -
Hydrogenase (Demethylmenaquinone-8: 2 protons) (periplasm) | 2-Demethylmenaquinone 8 [cytosol] + 2 H+ [cytosol] + H2 [cytosol] → 2-Demethylmenaquinol 8 [cytosol] + 2 H+ [periplasm] | several | 1.18.99.1 | (WP_078487857.1 and WP_078487860.1) or (WP_078487857.1 and WP_078487858.1 and WP_078487859.1 and WP_078487860.1) | -